L-leucine biosynthesis in Flintibacter hominis

Class: Amino-acid biosynthesis. Proteins placed by automatic annotation (unreviewed entries).

Sub-pathway: L-leucine from 3-methyl-2-oxobutanoate
Step 1 of 4: 2-isopropylmalate synthase (EC 2.3.3.13). Genes: leuA (H8S11_02800, A0A8J6M5Q3)
  3-methyl-2-oxobutanoate + acetyl-CoA + H2O = (2S)-2-isopropylmalate + CoA + H(+) [RHEA:21524]
Step 2 of 4: 3-isopropylmalate dehydratase (EC 4.2.1.33). Genes: leuC (H8S11_06640, A0A8J6IXT6), leuD (H8S11_06635, A0A8J6M690)
  (2R,3S)-3-isopropylmalate = (2S)-2-isopropylmalate [RHEA:32287]
Step 3 of 4: 3-isopropylmalate dehydrogenase (EC 1.1.1.85). Genes: leuB (H8S11_06630, A0A8J6M6Z0)
  (2R,3S)-3-isopropylmalate + NAD(+) = 4-methyl-2-oxopentanoate + CO2 + NADH [RHEA:32271]
Step 4 of 4: branched-chain-amino-acid transaminase (EC 2.6.1.42). Genes: H8S11_04230 (A0A8J6J8U0)
  L-isoleucine + 2-oxoglutarate = (S)-3-methyl-2-oxopentanoate + L-glutamate [RHEA:24801]
  L-valine + 2-oxoglutarate = 3-methyl-2-oxobutanoate + L-glutamate [RHEA:24813]
  L-leucine + 2-oxoglutarate = 4-methyl-2-oxopentanoate + L-glutamate [RHEA:18321]
